EMBL GEMs Acinetobacter kookii ANC 4667: Lipopolysaccharide Biosynthesis / Recycling
Organism: Acinetobacter kookii ANC 4667
18 reactions and 14 genes.
The model file names no subsystems; reactions are grouped by the subsystem or pathway that their identifiers have in BiGG, VMH, KEGG or MetaCyc, so a group may be only a fragment of its pathway.

reaction | equation | compartment | EC | gene rule | PMID
KDOPS: 3-deoxy -D-manno-octulosonic -acid 8-phosphate synthase | D-Arabinose 5-phosphate + H2O + Phosphoenolpyruvate => 3-Deoxy-D-manno-octulosonate 8-phosphate + Phosphate | cytosol | 2.5.1.55 | WP_092819466.1 | -
KDOPP: 3-deoxy-manno-octulosonate-8-phosphatase | H2O + 3-Deoxy-D-manno-octulosonate 8-phosphate => 3-Deoxy-D-manno-2-octulosonate + Phosphate | cytosol | 3.1.3.45 | WP_092819354.1 | -
KDOCT2: 3-deoxy-manno-octulosonate cytidylyltransferase | CTP + 3-Deoxy-D-manno-2-octulosonate => CMP-3-deoxy-D-manno-octulosonate + Diphosphate | cytosol | 2.7.7.38 | WP_092818361.1 | -
MOAT: 3-deoxy-D-manno-octulosonic acid transferase | CMP-3-deoxy-D-manno-octulosonate + 2,3,2'3'-Tetrakis(beta-hydroxymyristoyl)-D-glucosaminyl-1,6-beta-D-glucosamine 1,4'-bisphosphate => CMP + H+ + KDO-lipid IV(A) | cytosol | 2.4.99.12 | WP_092820496.1 | -
MOAT2: 3-deoxy-D-manno-octulosonic acid transferase | CMP-3-deoxy-D-manno-octulosonate + KDO-lipid IV(A) => CMP + H+ + KDO(2)-lipid IV(A) | cytosol | 2.4.99.13 | WP_092820496.1 | -
EDTXS1: Endotoxin Synthesis (lauroyl transferase) | Dodecanoyl-ACP (n-C12:0ACP) + KDO(2)-lipid IV(A) => Acyl carrier protein + KDO(2)-lipid IV(A) with laurate | cytosol | 2.3.1.241 | WP_092819064.1 | -
UAGAAT: UDP-N-acetylglucosamine acyltransferase | (R)-3-Hydroxytetradecanoyl-[acyl-carrier protein] + UDP-N-acetyl-D-glucosamine <=> Acyl carrier protein + UDP-3-O-(3-hydroxytetradecanoyl)-N-acetylglucosamine | cytosol | 2.3.1.129 | WP_092819395.1 or (WP_004651013.1 and WP_092819395.1) | -
UHGADA: UDP-3-O-acetylglucosamine deacetylase | H2O + UDP-3-O-(3-hydroxytetradecanoyl)-N-acetylglucosamine => Acetate + UDP-3-O-(3-hydroxytetradecanoyl)-D-glucosamine | cytosol | 3.5.1.108 | WP_092820528.1 | -
U23GAAT: UDP-3-O-(3-hydroxymyristoyl)glucosamine acyltransferase | (R)-3-Hydroxytetradecanoyl-[acyl-carrier protein] + UDP-3-O-(3-hydroxytetradecanoyl)-D-glucosamine => Acyl carrier protein + H+ + UDP-2,3-bis(3-hydroxytetradecanoyl)glucosamine | cytosol | 2.3.1.191 | WP_092819393.1 | -
LPADSS: Lipid A disaccaride synthase | 2,3-Bis(3-hydroxytetradecanoyl)-beta-D-glucosaminyl 1-phosphate + UDP-2,3-bis(3-hydroxytetradecanoyl)glucosamine => H+ + Lipid A Disaccharide + UDP | cytosol | 2.4.1.182 | WP_092819686.1 | -
TDSK: Tetraacyldisaccharide 4'kinase | ATP + Lipid A Disaccharide => ADP + H+ + 2,3,2'3'-Tetrakis(beta-hydroxymyristoyl)-D-glucosaminyl-1,6-beta-D-glucosamine 1,4'-bisphosphate | cytosol | 2.7.1.130 | WP_092818362.1 | -
USHD: UDP-sugar hydrolase | H2O + UDP-2,3-bis(3-hydroxytetradecanoyl)glucosamine => 2 H+ + 2,3-Bis(3-hydroxytetradecanoyl)-beta-D-glucosaminyl 1-phosphate + UMP | cytosol | 3.6.1.54 | WP_092819417.1 | -
EDTXS2: Endotoxin Synthesis (myristoyl transferase) | KDO(2)-lipid IV(A) with laurate + Myristoyl-ACP (n-C14:0ACP) => Acyl carrier protein + KDO(2)-lipid (A) | cytosol | 2.3.1.243 | - | -
LIPAabcpp: Lipid A transport via ABC system (periplasm) | ATP [cytosol] + H2O [cytosol] + KDO(2)-lipid (A) [cytosol] => ADP [cytosol] + H+ [cytosol] + Phosphate [cytosol] + KDO(2)-lipid (A) [periplasm] | several | - | WP_092819632.1 | -
PETNT161pp: Phosphoethanolamine transferase (c-C16:1) | KDO(2)-lipid (A) + Phosphatidylethanolamine (dihexadec-9enoyl, n-C16:1) => 1,2-Diacyl-sn-glycerol (dihexadec-9-enoyl, n-C16:1) + Phosphoethanolamine KDO(2)-lipid (A) | periplasm | - | WP_092819772.1 | -
ENLIPAabctex: Phosphoethanolamine lipid A transport via ABC system (periplasm to extracellular) | ATP [cytosol] + H2O [cytosol] + Phosphoethanolamine KDO(2)-lipid (A) [periplasm] => ADP [cytosol] + H+ [cytosol] + Phosphate [cytosol] + Phosphoethanolamine KDO(2)-lipid (A) [extracellular space] | several | - | - | -
ENLIPAtex: Phosphoethanolamine lipid A transport via vector (periplasm to extracellular) | Phosphoethanolamine KDO(2)-lipid (A) [periplasm] => Phosphoethanolamine KDO(2)-lipid (A) [extracellular space] | several | - | - | -
PETNT181pp: Phosphoethanolamine transferase (c-C16:1) | KDO(2)-lipid (A) + Phosphatidylethanolamine (dioctadec-11-enoyl, n-C18:1) => 1,2-Diacyl-sn-glycerol (dioctadec-11-enoyl, n-C18:1) + Phosphoethanolamine KDO(2)-lipid (A) | periplasm | - | WP_092819772.1 | -

Genes: WP_092819064.1, WP_092818361.1, WP_092819354.1, WP_092819466.1, WP_092819632.1, WP_092819686.1, WP_092820496.1, WP_092819772.1, WP_092818362.1, WP_092819393.1, WP_092819395.1, WP_004651013.1, WP_092820528.1, WP_092819417.1